Organism: Physcomitrium patens
Source: MapMan bin assignment (MapMan store resource 542)

Genes assigned to this bin (13):
pp3c12_9550v3.1, pp3c13_22880v3.1, pp3c15_170v3.1, pp3c15_22530v3.1, pp3c17_2700v3.1, pp3c22_19100v3.1, pp3c24_12210v3.1, pp3c2_13870v3.1, pp3c3_13250v3.1, pp3c4_13470v3.1, pp3c4_13490v3.1, pp3c7_24370v3.1, pp3c9_23630v3.1

MapMan bin: Protein homeostasis > ubiquitin-proteasome system > ubiquitin-fold protein conjugation > ubiquitin conjugation (ubiquitylation) > ubiquitin-conjugating E2 protein (UBC)
Identifier: 19.2.2.1.3
Parent bin: Protein homeostasis > ubiquitin-proteasome system > ubiquitin-fold protein conjugation > ubiquitin conjugation (ubiquitylation)
